MapMan bin: Phytohormone action > jasmonic acid > transport
Species: Marchantia polymorpha
Database: MapMan bin assignment (MapMan store resource 538)
Identifier: 11.7.4
Parent bin: Phytohormone action > jasmonic acid
Child terms with annotated genes: Phytohormone action > jasmonic acid > transport > jasmonic acid transporter (JAT) (3)

Phytohormone action > jasmonic acid > transport > jasmonic acid transporter (JAT) (3):
- mapoly0004s0001
- mapoly0094s0060
- mapoly0526s0002
